Two-component system - Aneurinibacillus sp. XH2
KEGG pathway anx02020
Organism: Aneurinibacillus sp. XH2 (Prokaryotes > Bacteria > Bacilli > Aneurinibacillus)
Derived from the reference map by orthology, which does not show that the pathway is active here.
Class: Environmental Information Processing > Signal transduction

Interactions and regulation (reference wiring, genes placed by orthology)
  Orthophosphate is linked to ACH33_14700 [phoR] (relation type not given).
  ACH33_14700 [phoR] activates ACH33_14705 [phoB1] by phosphorylation.
  ACH33_14705 [phoB1] induces expression of ACH33_09830 [phoD].
  ACH33_02500 [cssS] activates ACH33_02495 [cssR] by phosphorylation.
  ACH33_02495 [cssR] induces expression of ACH33_02490 [degP].
  ACH33_01930 [degS] activates ACH33_01935 [degU] by phosphorylation.
  Potassium cation activates ACH33_06225 [kdpD].
  Bacitracin/Ramoplanin A2/Vancomycin is linked to ACH33_14180 [liaS] (relation type not given).
  ACH33_14180 [liaS] activates ACH33_14175 [liaR] by phosphorylation.
  ACH33_14175 [liaR] induces expression of ACH33_14180 [liaS] and ACH33_14175 [liaR].
  Oxygen is linked to ACH33_12685 [resE] (relation type not given).
  ACH33_12685 [resE] activates ACH33_11395 [resD]/ACH33_12690 [resD] by phosphorylation.
  ACH33_11395 [resD]/ACH33_12690 [resD] induces expression of ACH33_02790 [COX15].
  ACH33_00530 [vicK] activates ACH33_00525 [vicR] by phosphorylation.
  ACH33_02365 [rpoN] induces expression of ACH33_04125 [pilA].
  The complex of ACH33_07365 [cheA] + ACH33_08445 [mcp] group (ACH33_08445 [mcp], ACH33_00620 [mcp], ACH33_01430 [mcp], ACH33_03335 [mcp], ACH33_04070 [mcp], ACH33_04460 [mcp], ACH33_05125 [mcp], ACH33_09720 [mcp], ACH33_09880 [mcp], ACH33_14625 [mcp], ACH33_16170 [mcp], ACH33_16235 [mcp], ACH33_16735 [mcp], ACH33_17935 [mcp]) + ACH33_07370 [cheW] activates ACH33_07315 [cheY], ACH33_07360 [cheB] and ACH33_09105 [cheV] by phosphorylation.
  ACH33_07360 [cheB] inhibits ACH33_08445 [mcp] group by demethylation.
  ACH33_12375 [cheR] activates ACH33_08445 [mcp] group by methylation.
  ACH33_16055 [nisK] activates ACH33_16060 [nisR] by phosphorylation.
  ACH33_16060 [nisR] induces expression of ACH33_16075 [lanB], ACH33_16065 [lanC], ACH33_16070 [nisT], ACH33_16055 [nisK], ACH33_16060 [nisR], ACH33_16080 [nisI], ACH33_16095 [nisF], ACH33_16090 [nisE] and ACH33_16085 [nisG].
  ACH33_00030 [kinE] activates ACH33_01325 [spo0F] and ACH33_06460 [spo0A] by phosphorylation.
  ACH33_01325 [spo0F] activates ACH33_04230 [spo0B] by phosphorylation.
  ACH33_04230 [spo0B] activates ACH33_06460 [spo0A] by phosphorylation.
  Succinate/Fumarate is linked to ACH33_05335 [dctS] (relation type not given).
  ACH33_05335 [dctS] activates ACH33_05340 [dctR] by phosphorylation.
  ACH33_05340 [dctR] induces expression of ACH33_05345 [dctA].
  L-Glutamine is linked to ACH33_05440 [glnK] (relation type not given).
  ACH33_05440 [glnK] activates ACH33_05445 [glnL] by phosphorylation.
  ACH33_05445 [glnL] induces expression of ACH33_08490 [glsA].
  ACH33_13225 [regA] induces expression of ACH33_03760 [ccoN]/ACH33_04025 [ccoN], ACH33_03755 [ccoO]/ACH33_04030 [ccoO], ACH33_04950 [cydA]/ACH33_08880 [cydA] and ACH33_16565 [cydB]/ACH33_04955 [cydB]/ACH33_08875 [cydB].
  ACH33_01980 [flgM] inhibits ACH33_07390 [fliA].

Genes
  ACH33_14700: PAS domain-containing sensor histidine kinase [K07636; EC 2.7.13.3]
  ACH33_14705: two-component system response regulator [K07658]
  ACH33_09830: alkaline phosphatase [K01113; EC 3.1.3.1]
  ACH33_18045: hypothetical protein [K02040]
  ACH33_02500: hypothetical protein [K07650; EC 2.7.13.3]
  ACH33_02495: two-component system response regulator [K07770]
  ACH33_02490: serine protease [K04771; EC 3.4.21.107]
  ACH33_02015: flagellin [K02406]
  ACH33_02070: flagellin [K02406]
  ACH33_07390: RNA polymerase subunit sigma [K02405]
  ACH33_16575: hypothetical protein [K02556]
  ACH33_06225: histidine kinase [K07646; EC 2.7.13.3]
  ACH33_06240: K+-transporting ATPase subunit A [K01546]
  ACH33_06235: potassium-transporting ATPase subunit B [K01547; EC 7.2.2.6]
  ACH33_06230: potassium-transporting ATPase subunit C [K01548]
  ACH33_12685: hypothetical protein [K07651; EC 2.7.13.3]
  ACH33_11395: hypothetical protein [K07775]
  ACH33_12690: two-component system response regulator [K07775]
  ACH33_02790: hypothetical protein [K02259; EC 1.17.99.9]
  ACH33_00530: PAS domain-containing sensor histidine kinase [K07652; EC 2.7.13.3]
  ACH33_00525: PhoP family transcriptional regulator [K07668]
  ACH33_00390: chromosomal replication initiation protein DnaA [K02313]
  ACH33_05800: peptidase [K07260; EC 3.4.17.14]
  ACH33_16055: histidine kinase [K20487; EC 2.7.13.3]
  ACH33_16060: two-component system response regulator [K20488]
  ACH33_16075: lantibiotic biosynthesis protein SpaB [K20483; EC 3.13.2.4]
  ACH33_16065: lantibiotic biosynthesis protein [K20484; EC 3.13.2.4]
  ACH33_16070: ABC transporter ATP-binding protein [K20485]
  ACH33_16080: SpaI [K20489]
  ACH33_16095: lantibiotic ABC transporter ATP-binding protein [K20490]
  ACH33_16090: lantibiotic permease [K20491]
  ACH33_16085: lantibiotic ABC transporter permease [K20492]
  ACH33_17750: kinase [K06347]
  ACH33_00030: hypothetical protein [K13533; EC 2.7.13.3]
  ACH33_01325: two-component system response regulator [K02490]
  ACH33_04230: hypothetical protein [K06375; EC 2.7.-.-]
  ACH33_06460: sporulation transcription factor Spo0A [K07699]
  ACH33_05335: histidine kinase [K11691; EC 2.7.13.3]
  ACH33_05340: hypothetical protein [K11692]
  ACH33_14785: malate dehydrogenase [K00027; EC 1.1.1.38]
  ACH33_02635: malate dehydrogenase [K00027; EC 1.1.1.38]
  ACH33_08340: hypothetical protein [K07813]
  ACH33_16635: hypothetical protein [K07813]
  ACH33_09220: two-component system response regulator [K07684]
  ACH33_02010: carbon storage regulator [K03563]
  ACH33_01930: histidine kinase [K07777; EC 2.7.13.3]
  ACH33_01935: two-component system response regulator [K07692]
  ACH33_14180: histidine kinase [K11617; EC 2.7.13.3]
  ACH33_14175: LuxR family transcriptional regulator [K11618]
  ACH33_14185: hypothetical protein [K11622]
  ACH33_09135: glutamine synthetase [K01915; EC 6.3.1.2]
  ACH33_16660: CoA-transferase [K01034; EC 2.8.3.8, 2.8.3.9]
  ACH33_16655: CoA-transferase [K01035; EC 2.8.3.8, 2.8.3.9]
  ACH33_05735: short-chain fatty acid transporter [K02106]
  ACH33_08125: acetyl-CoA acetyltransferase [K00626; EC 2.3.1.9]
  ACH33_01475: acetyl-CoA acetyltransferase [K00626; EC 2.3.1.9]
  ACH33_01275: acetyl-CoA acetyltransferase [K00626; EC 2.3.1.9]
  ACH33_09410: acetyl-CoA acetyltransferase [K00626; EC 2.3.1.9]
  ACH33_05345: glutamate:protein symporter [K11103]
  ACH33_02365: RNA polymerase sigma-54 factor [K03092]
  ACH33_04125: hypothetical protein [K02650]
  ACH33_12375: chemotaxis protein CheR [K00575; EC 2.1.1.80]
  ACH33_08445: chemoreceptor protein [K03406]
  ACH33_00620: chemotaxis protein [K03406]
  ACH33_01430: hypothetical protein [K03406]
  ACH33_03335: hypothetical protein [K03406]
  ACH33_04070: hypothetical protein [K03406]
  ACH33_04460: hypothetical protein [K03406]
  ACH33_05125: chemotaxis protein [K03406]
  ACH33_09720: hypothetical protein [K03406]
  ACH33_09880: hypothetical protein [K03406]
  ACH33_14625: hypothetical protein [K03406]
  ACH33_16170: hypothetical protein [K03406]
  ACH33_16235: hypothetical protein [K03406]
  ACH33_16735: hypothetical protein [K03406]
  ACH33_17935: hypothetical protein [K03406]
  ACH33_07370: chemotaxis protein CheW [K03408]
  ACH33_07365: chemotaxis protein CheA [K03407; EC 2.7.13.3]
  ACH33_07315: two-component system response regulator [K03413]
  ACH33_07360: chemotaxis response regulator protein-glutamate methylesterase [K03412; EC 3.1.1.61, 3.5.1.44]
  ACH33_09105: chemotaxis protein CheV [K03415]
  ACH33_13210: hypothetical protein [K11443]
  ACH33_11745: transcriptional regulator [K10914]
  ACH33_11750: Crp/Fnr family transcriptional regulator [K10914]
  ACH33_05440: hypothetical protein [K07717; EC 2.7.13.3]
  ACH33_05445: hypothetical protein [K07719]
  ACH33_08490: glutaminase A [K01425; EC 3.5.1.2]
  ACH33_05740: AraC family transcriptional regulator [K07720]
  ACH33_13225: hypothetical protein [K15012]
  ACH33_03760: hypothetical protein [K00404; EC 7.1.1.9]
  ACH33_04025: hypothetical protein [K00404; EC 7.1.1.9]
  ACH33_03755: hypothetical protein [K00405]
  ACH33_04030: hypothetical protein [K00405]
  ACH33_04950: cytochrome D ubiquinol oxidase subunit I [K00425; EC 7.1.1.7]
  ACH33_08880: cytochrome D ubiquinol oxidase subunit I [K00425; EC 7.1.1.7]
  ACH33_16565: cytochrome D ubiquinol oxidase subunit II [K00426; EC 7.1.1.7]
  ACH33_04955: hypothetical protein [K00426; EC 7.1.1.7]
  ACH33_08875: cytochrome D ubiquinol oxidase subunit II [K00426; EC 7.1.1.7]
  ACH33_01530: phosphotyrosine protein phosphatase [K25307; EC 3.1.3.48]
  ACH33_01455: UDP-N-acetyl glucosamine 2-epimerase [K01791; EC 5.1.3.14]
  ACH33_03660: capsular biosynthesis protein [K02472; EC 1.1.1.336]
  ACH33_01980: hypothetical protein [K02398]
